Pathway: Glyoxylate and dicarboxylate metabolism - Erythrobacteraceae bacterium WH01K
KEGG pathway ebk00630
Organism: Erythrobacteraceae bacterium WH01K (Prokaryotes > Bacteria > Alphaproteobacteria > unclassified Erythrobacteraceae)
Genes are placed on KEGG's reference pathway by orthology. The organism may not use every step.
Only part of this genome's gene assignments is listed here.
Class: Metabolism > Carbohydrate metabolism

Glyoxylate cycle (module M00012, complete in this genome):
(1) Acetyl-CoA + Oxaloacetate <=> Citrate. Reaction R00351.
(2) Citrate <=> cis-Aconitate. Citrate <=> cis-Aconitate + H2O (R01325, EC 4.2.1.3). Catalysed by aconitate hydratase A / 2-methylisocitrate dehydratase: acnA (PF049_13450).
(3) cis-Aconitate <=> Isocitrate. Isocitrate <=> cis-Aconitate + H2O (R01900, EC 4.2.1.3). Catalysed by aconitate hydratase A / 2-methylisocitrate dehydratase: acnA.
(4) Isocitrate => Glyoxylate. Reaction R00479.
(5) Acetyl-CoA + Glyoxylate <=> (S)-Malate. (S)-Malate + CoA <=> Acetyl-CoA + H2O + Glyoxylate (R00472, EC 2.3.3.9). Catalysed by malate synthase: PF049_11585.
(6) (S)-Malate <=> Oxaloacetate. (S)-Malate + NAD+ <=> Oxaloacetate + NADH + H+ (R00342, EC 1.1.1.37). Catalysed by malate dehydrogenase: mdh (PF049_10730).

Propanoyl-CoA metabolism, propanoyl-CoA => succinyl-CoA (module M00741, partly present):
(1) Propanoyl-CoA => (S)-Methylmalonyl-CoA. Reaction R01859.
(2) (S)-Methylmalonyl-CoA => (R)-Methylmalonyl-CoA. (R)-Methylmalonyl-CoA <=> (S)-Methylmalonyl-CoA (R02765, EC 5.1.99.1). Catalysed by methylmalonyl-CoA/ethylmalonyl-CoA epimerase: mce (PF049_07890).
(3) (R)-Methylmalonyl-CoA <=> Succinyl-CoA (R00833, EC 5.4.99.2). Catalysed by methylmalonyl-CoA mutase: scpA (PF049_07895).

Further reactions:
Acetoacetyl-CoA => (R)-3-Hydroxybutanoyl-CoA. (R)-3-Hydroxybutanoyl-CoA + NADP+ <=> Acetoacetyl-CoA + NADPH + H+ (R01977, EC 1.1.1.36). Catalysed by acetoacetyl-CoA reductase: phbB (PF049_03095).
(2S)-Ethylmalonyl-CoA <=> (2R)-Ethylmalonyl-CoA (R09979, EC 5.1.99.1). Catalysed by methylmalonyl-CoA/ethylmalonyl-CoA epimerase: mce.
Hydrogen peroxide => Oxygen. 2 Hydrogen peroxide <=> Oxygen + 2 H2O (R00009, EC 1.11.1.6). Catalysed by catalase: PF049_13500.
Glycine => Ammonia. Glycine + Tetrahydrofolate + NAD+ <=> 5,10-Methylenetetrahydrofolate + Ammonia + CO2 + NADH + H+ (R01221, EC 1.4.1.27). Catalysed by glycine cleavage system P protein (glycine dehydrogenase) subunit 1: gcvPA (PF049_12970); dihydrolipoyl dehydrogenase: lpdA (PF049_09115), lpdA (PF049_10760); glycine cleavage system T protein (aminomethyltransferase): gcvT (PF049_12980); glycine cleavage system H protein: gcvH (PF049_12975).
L-Glutamate => L-Glutamine. ATP + L-Glutamate + Ammonia <=> ADP + Orthophosphate + L-Glutamine (R00253, EC 6.3.1.2). Catalysed by glutamine synthetase: glnA (PF049_05510).
Acetate => Acetyl-CoA. ATP + Acetate + CoA <=> AMP + Diphosphate + Acetyl-CoA (R00235, EC 6.2.1.1). Catalysed by acetyl-CoA synthetase: acs (PF049_12265).
4-Hydroxy-2-oxoglutarate <=> Pyruvate + Glyoxylate (R00470, EC 4.1.3.42). Catalysed by 2-dehydro-3-deoxyphosphogluconate aldolase / (4S)-4-hydroxy-2-oxoglutarate aldolase: eda (PF049_04840).
N-Formylderivatives => Formate. 10-Formyltetrahydrofolate + H2O <=> Formate + Tetrahydrofolate (R00944, EC 3.5.1.10). Catalysed by formyltetrahydrofolate deformylase: purU (PF049_00805).
N-Formylderivatives => Formate. L-Formylkynurenine + H2O <=> Formate + L-Kynurenine (R01959, EC 3.5.1.9). Catalysed by arylformamidase: kynB (PF049_01215).

Modules complete in this genome:
Glyoxylate cycle (M00012)
